Transport reactions in the metabolic network seed_Seed160488_1 of Pseudomonas putida (strain ATCC 47054 / DSM 6125 / CFBP 8728 / NCIMB 11950 / KT2440) (part 1 of 2)

- Galactitol transport via PEP:Pyr PTS (rxn05567): galactitol 1-phosphate [cytoplasm] + pyruvate [cytoplasm] <=> galactitol [extracellular region] + phosphoenolpyruvate [cytoplasm]. Genes: peg.784 and peg.939
- Glucose dehydrogenase (ubiquinone-8 as acceptor) (rxn10116): D-glucose [extracellular region] + ubiquinone-8 [cytoplasm] + H2O [extracellular region] => D-gluconate [extracellular region] + ubiquinol-8 [cytoplasm] + H(+) [extracellular region]. Genes: peg.2177 or peg.1432
- ATP phosphohydrolase (polar-amino-acid-importing) (rxn05146): ATP [cytoplasm] + L-glutamate [extracellular region] + H2O [cytoplasm] => ADP [cytoplasm] + H(+) [cytoplasm] + L-glutamate [cytoplasm] + phosphate [cytoplasm]. Genes: peg.1059 and peg.1060 and peg.1061 and peg.1062. EC 7.4.2.1
- TRANS-RXNBWI-115637.ce.maizeexp.GLT_GLT (rxn05297): H(+) (translocated) [extracellular region] + L-glutamate [extracellular region] <=> H(+) (translocated) [cytoplasm] + L-glutamate [cytoplasm]. Genes: peg.137
- Glycine betaine transport via ABC system (rxn05181): ATP [cytoplasm] + glycine betaine [extracellular region] + H2O [cytoplasm] => ADP [cytoplasm] + H(+) [cytoplasm] + glycine betaine [cytoplasm] + phosphate [cytoplasm]. Genes: peg.76 or peg.2748 or peg.293
- RXN0-1683.ce.maizeexp.GLYCEROL_GLYCEROL (rxn05581): glycerol [extracellular region] <=> glycerol [cytoplasm]. Genes: peg.1067
- TRANS-RXNBWI-115637.ce.maizeexp.GLY_GLY (rxn05582): H(+) (translocated) [extracellular region] + glycine [extracellular region] <=> H(+) (translocated) [cytoplasm] + glycine [cytoplasm]. Genes: peg.4775
- Hexadecanoate transport via proton symport (rxn10162): H(+) (translocated) [extracellular region] + hexadecanoate [extracellular region] <=> H(+) (translocated) [cytoplasm] + hexadecanoate [cytoplasm]. Genes: peg.1676
- hexanesulfonate transport via ABC system (rxn05585): 1-hexanesulfonic acid [extracellular region] + ATP [cytoplasm] + H2O [cytoplasm] => ADP [cytoplasm] + 1-hexanesulfonic acid [cytoplasm] + H(+) [cytoplasm] + phosphate [cytoplasm]. Genes: peg.207 or (peg.235 and peg.237 and peg.238)
- Mercury (Hg+2) ABC transporter (rxn10343): ATP [cytoplasm] + Hg(2+) [cytoplasm] + H2O [cytoplasm] => ADP [cytoplasm] + Hg(2+) [extracellular region] + H(+) [cytoplasm] + phosphate [cytoplasm]. Genes: peg.41 or peg.579 or peg.5070 or peg.5533
- (K++H+)-ATPase (rxn10168): ATP [cytoplasm] + K(+) [extracellular region] + H2O [cytoplasm] => ADP [cytoplasm] + H(+) [cytoplasm] + K(+) [cytoplasm] + phosphate [cytoplasm]. Genes: peg.4107 and peg.4108 and peg.5490 and peg.5491. EC 7.2.2.6
- TRANS-RXNBWI-115637.ce.maizeexp.ILE_ILE (rxn05244): H(+) (translocated) [extracellular region] + L-isoleucine [extracellular region] <=> H(+) (translocated) [cytoplasm] + L-isoleucine [cytoplasm]. Genes: peg.4131
- Isethionate transport via ABC system (rxn05594): ATP [cytoplasm] + 2-hydroxyethane-1-sulfonate [extracellular region] + H2O [cytoplasm] => ADP [cytoplasm] + 2-hydroxyethane-1-sulfonate [cytoplasm] + H(+) [cytoplasm] + phosphate [cytoplasm]. Genes: peg.207 or (peg.235 and peg.237 and peg.238)
- TRANS-RXNBWI-115525.ce.maizeexp.K+_K+ (rxn05596): H(+) (translocated) [extracellular region] + K(+) [cytoplasm] <=> H(+) (translocated) [cytoplasm] + K(+) [extracellular region]. Genes: peg.4447 or peg.3913 or peg.65
- TRANS-RXN-187.ce (rxn05206): K(+) [extracellular region] <=> K(+) [cytoplasm]. Genes: peg.698 or peg.1715 or peg.3330 or peg.4998
- cysteate transport via ABC system (rxn05599): ATP [cytoplasm] + L-cysteate [extracellular region] + H2O [cytoplasm] => ADP [cytoplasm] + H(+) [cytoplasm] + L-cysteate [cytoplasm] + phosphate [cytoplasm]. Genes: peg.207 or (peg.235 and peg.237 and peg.238)
- L-lactate reversible transport via proton symport (rxn05602): H(+) (translocated) [extracellular region] + (S)-lactate [extracellular region] <=> H(+) (translocated) [cytoplasm] + (S)-lactate [cytoplasm]. Genes: peg.4673
- Maltose permease MAL31 (rxn05605): H(+) (translocated) [extracellular region] + (S)-malate [extracellular region] <=> H(+) (translocated) [cytoplasm] + (S)-malate [cytoplasm]. Genes: peg.2036
- D-methionine transport via ABC system (rxn05183): D-methionine [extracellular region] + ATP [cytoplasm] + H2O [cytoplasm] => ADP [cytoplasm] + D-methionine [cytoplasm] + H(+) [cytoplasm] + phosphate [cytoplasm]. Genes: peg.112 and peg.113 and peg.114 and peg.217 and peg.219 and peg.5096. EC 7.4.2.11
- L-methionine R-oxide transport via ABC system (rxn05614): ATP [cytoplasm] + L methionine R oxide [extracellular region] + H2O [cytoplasm] => ADP [cytoplasm] + H(+) [cytoplasm] + L methionine R oxide [cytoplasm] + phosphate [cytoplasm]. Genes: peg.5096
- nonpolar-amino-acid-transporting ATPase (rxn05219): ATP [cytoplasm] + L-methionine [extracellular region] + H2O [cytoplasm] => ADP [cytoplasm] + H(+) [cytoplasm] + L-methionine [cytoplasm] + phosphate [cytoplasm]. Genes: peg.112 and peg.113 and peg.114 and peg.217 and peg.219 and peg.5096. EC 7.4.2.11
- ATP phosphohydrolase (Mg2+-importing) (rxn10571): ATP [cytoplasm] + Mg(2+) [extracellular region] + H2O [cytoplasm] => ADP [cytoplasm] + H(+) [cytoplasm] + Mg(2+) [cytoplasm] + phosphate [cytoplasm]. EC 7.2.2.14
- TRANS-RXN-141.ce (rxn05616): Mg(2+) [extracellular region] => Mg(2+) [cytoplasm]. Genes: peg.4412
- ABC-type manganese permease complex (rxn05149): ATP [cytoplasm] + Mn(2+) [extracellular region] + H2O [cytoplasm] => ADP [cytoplasm] + H(+) [cytoplasm] + Mn(2+) [cytoplasm] + phosphate [cytoplasm]. EC 7.2.2.5
- ATP phosphohydrolase (molybdate-importing) (rxn05619): ATP [cytoplasm] + molybdate [extracellular region] + H2O [cytoplasm] => ADP [cytoplasm] + H(+) [cytoplasm] + molybdate [cytoplasm] + phosphate [cytoplasm]. Genes: peg.3788 and peg.3789 and peg.3790. EC 7.3.2.5
- methanesulfonate transport via ABC system (rxn05621): ATP [cytoplasm] + methanesulfonate [extracellular region] + H2O [cytoplasm] => ADP [cytoplasm] + methanesulfonate [cytoplasm] + H(+) [cytoplasm] + phosphate [cytoplasm]. Genes: peg.207 or (peg.235 and peg.237 and peg.238)
- TRANS-RXNBWI-115525.ce.maizeexp.NA+_NA+ (rxn05209): H(+) (translocated) [extracellular region] + Na(+) [cytoplasm] <=> H(+) (translocated) [cytoplasm] + Na(+) [extracellular region]. Genes: peg.1123 or (peg.1455 and peg.4997) or peg.1574 or peg.3918 or (peg.4997 and peg.5286)
- NADH dehydrogenase (ubiquinone-8 & 3.5 protons) (rxn10122): 7 H(+) (translocated) [extracellular region] + 2 ubiquinol-8 [cytoplasm] + 2 NAD(+) [cytoplasm] <=> 7 H(+) (translocated) [cytoplasm] + 2 NADH [cytoplasm] + 2 ubiquinone-8 [cytoplasm] + 2 H(+) [cytoplasm]. Genes: peg.4068 and peg.4069 and peg.4070 and peg.4071 and peg.4072 and peg.4073 and peg.4074 and peg.4075 and peg.4076 and peg.4077 and peg.4078 and peg.4079 and peg.4080. EC 1.6.5.3
- TRANS-RXN-173.ce (rxn05466): NH4(+) [extracellular region] <=> NH4(+) [cytoplasm]. Genes: peg.5164
- NMN permease (rxn10181): beta-nicotinamide D-ribonucleotide [extracellular region] <=> beta-nicotinamide D-ribonucleotide [cytoplasm]. Genes: peg.2834
- nitrite transport in via proton symport, reversible (rxn05625): H(+) (translocated) [extracellular region] + nitrite [extracellular region] <=> H(+) (translocated) [cytoplasm] + nitrite [cytoplasm]. Genes: peg.2072
- nitrate-transporting ATPase (rxn05171): ATP [cytoplasm] + nitrate [extracellular region] + H2O [cytoplasm] => ADP [cytoplasm] + H(+) [cytoplasm] + nitrate [cytoplasm] + phosphate [cytoplasm]. Genes: peg.3190 or peg.3201. EC 7.3.2.4
- nitrate transport in via proton symport (rxn05627): H(+) (translocated) [extracellular region] + nitrate [extracellular region] <=> H(+) (translocated) [cytoplasm] + nitrate [cytoplasm]. Genes: peg.2072
- TRANS-RXNAVI-26568.ce (rxn05468): O2 [extracellular region] <=> O2 [cytoplasm]
- Octadecanoate transport via proton symport (rxn10161): H(+) (translocated) [extracellular region] + octadecanoate [extracellular region] <=> H(+) (translocated) [cytoplasm] + octadecanoate [cytoplasm]. Genes: peg.1676
- phosphate-transporting ATPase (rxn05145): ADP [cytoplasm] + H(+) [cytoplasm] + 2 phosphate [cytoplasm] <=> ATP [cytoplasm] + phosphate [extracellular region] + H2O [cytoplasm]. Genes: (peg.2630 and peg.2631 and peg.2632 and peg.2633) or (peg.5257 and peg.5258 and peg.5259 and peg.5260). EC 7.3.2.1
- Inorganic phosphate transporter (rxn05312): H(+) (translocated) [cytoplasm] + phosphate [cytoplasm] => H(+) (translocated) [extracellular region] + phosphate [extracellular region]. Genes: peg.1362 or peg.2632 or peg.4053 or peg.5258
- phosphate transport in/out via three Na+ symporter (rxn05313): 3 Na(+) [extracellular region] + phosphate [extracellular region] <=> 3 Na(+) [cytoplasm] + phosphate [cytoplasm]. Genes: peg.145
- Na+/Proline-L symporter (rxn05221): L-proline [extracellular region] + Na(+) [extracellular region] <=> L-proline [cytoplasm] + Na(+) [cytoplasm]. Genes: peg.4879
- nonpolar-amino-acid-transporting ATPase (rxn05165): L-proline [extracellular region] + ATP [cytoplasm] + H2O [cytoplasm] => ADP [cytoplasm] + L-proline [cytoplasm] + H(+) [cytoplasm] + phosphate [cytoplasm]. Genes: peg.76 or peg.2748 or peg.293. EC 3.6.3.22, 7.4.2
- putrescine transport via ABC system (rxn05163): putrescine [extracellular region] + ATP [cytoplasm] + H2O [cytoplasm] => ADP [cytoplasm] + putrescine [cytoplasm] + H(+) [cytoplasm] + phosphate [cytoplasm]. Genes: (peg.1470 and peg.1471 and peg.1472 and peg.1474 and peg.2174) or (peg.1470 and peg.1471 and peg.1472 and peg.1474 and peg.3121) or (peg.1470 and peg.1471 and peg.1472 and peg.1474 and peg.5108 and peg.5109 and peg.5110 and peg.5111 and peg.5112) or (peg.2174 and peg.407 and peg.408 and peg.409 and peg.410) or (peg.3121 and peg.407 and peg.408 and peg.409 and peg.410) or (peg.407 and peg.408 and peg.409 and peg.410 and peg.5108 and peg.5109 and peg.5110 and peg.5111 and peg.5112). EC 7.6.2.11, 7.6.2.16
- D-ribose transport out via ABC system (rxn05644): D-ribose [cytoplasm] + ATP [cytoplasm] + H2O [cytoplasm] => ADP [cytoplasm] + D-ribose [extracellular region] + H(+) [cytoplasm] + phosphate [cytoplasm]. Genes: peg.2432 and peg.2433 and peg.2434 and peg.2437
- TRANS-RXNBWI-115637.ce.maizeexp.SER_SER (rxn05307): H(+) (translocated) [extracellular region] + L-serine [extracellular region] <=> H(+) (translocated) [cytoplasm] + L-serine [cytoplasm]. Genes: peg.4775 or peg.3555
- sulfate transport in via proton symport (rxn05651): H(+) (translocated) [extracellular region] + sulfate [extracellular region] <=> H(+) (translocated) [cytoplasm] + sulfate [cytoplasm]. Genes: peg.75
- spermidine transport via ABC system (rxn05175): spermidine [extracellular region] + ATP [cytoplasm] + H2O [cytoplasm] => ADP [cytoplasm] + spermidine [cytoplasm] + H(+) [cytoplasm] + phosphate [cytoplasm]. Genes: (peg.1470 and peg.1471 and peg.1472 and peg.1474 and peg.2174) or (peg.1470 and peg.1471 and peg.1472 and peg.1474 and peg.3121) or (peg.1470 and peg.1471 and peg.1472 and peg.1474 and peg.5108 and peg.5109 and peg.5110 and peg.5111 and peg.5112) or (peg.2174 and peg.407 and peg.408 and peg.409 and peg.410) or (peg.3121 and peg.407 and peg.408 and peg.409 and peg.410) or (peg.407 and peg.408 and peg.409 and peg.410 and peg.5108 and peg.5109 and peg.5110 and peg.5111 and peg.5112). EC 7.6.2.11
- succinate transport via proton symport (2 H) (rxn10154): 2 H(+) (translocated) [extracellular region] + succinate [extracellular region] <=> 2 H(+) (translocated) [cytoplasm] + succinate [cytoplasm]. Genes: peg.1178
- Transport of succinate, extracellular (rxn05654): H(+) (translocated) [extracellular region] + succinate [extracellular region] <=> H(+) (translocated) [cytoplasm] + succinate [cytoplasm]. Genes: peg.1159 or peg.2036
- sulfoacetate transport via ABC system (rxn05656): ATP [cytoplasm] + sulfoacetate [extracellular region] + H2O [cytoplasm] => ADP [cytoplasm] + sulfoacetate [cytoplasm] + H(+) [cytoplasm] + phosphate [cytoplasm]. Genes: peg.207 or (peg.235 and peg.237 and peg.238)
- sulfate-transporting ATPase (rxn05153): ATP [cytoplasm] + sulfate [extracellular region] + H2O [cytoplasm] => ADP [cytoplasm] + H(+) [cytoplasm] + sulfate [cytoplasm] + phosphate [cytoplasm]. Genes: peg.5099 and peg.5100 and peg.5101 and peg.5102. EC 7.3.2.3
- ATP phosphohydrolase (taurine-importing) (rxn05172): ATP [cytoplasm] + taurine [extracellular region] + H2O [cytoplasm] => ADP [cytoplasm] + H(+) [cytoplasm] + taurine [cytoplasm] + phosphate [cytoplasm]. Genes: (peg.170 and peg.171) or peg.207 or (peg.229 and peg.230 and peg.231) or (peg.235 and peg.237 and peg.238) or peg.3190 or peg.3201. EC 7.6.2.7
- NAD(P) transhydrogenase (rxn10125): 2 H(+) (translocated) [extracellular region] + NADH [cytoplasm] + NADP(+) [cytoplasm] <=> 2 H(+) (translocated) [cytoplasm] + NAD(+) [cytoplasm] + NADPH [cytoplasm]. Genes: peg.2130 or (peg.155 and peg.5353 and peg.5354). EC 1.6.1.1
- thiosulfate transport via ABC system (rxn05176): thiosulfate [extracellular region] + ATP [cytoplasm] + H2O [cytoplasm] => thiosulfate [cytoplasm] + ADP [cytoplasm] + H(+) [cytoplasm] + phosphate [cytoplasm]. Genes: peg.5099 or peg.5102. EC 7.3.2.3
- Tetradecanoate transport via proton symport (rxn10163): H(+) (translocated) [extracellular region] + tetradecanoate [extracellular region] <=> H(+) (translocated) [cytoplasm] + tetradecanoate [cytoplasm]. Genes: peg.1676
- nonpolar-amino-acid-transporting ATPase (rxn05168): L-valine [extracellular region] + ATP [cytoplasm] + H2O [cytoplasm] => ADP [cytoplasm] + L-valine [cytoplasm] + H(+) [cytoplasm] + phosphate [cytoplasm]. Genes: peg.4798 and peg.4799 and peg.4800 and peg.4801 and peg.4802. EC 7.4.2.2
- TRANS-RXNBWI-115637.ce.maizeexp.VAL_VAL (rxn05669): H(+) (translocated) [extracellular region] + L-valine [extracellular region] <=> H(+) (translocated) [cytoplasm] + L-valine [cytoplasm]. Genes: peg.4131
- ZN2t4 (rxn05315): H(+) (translocated) [extracellular region] + Zn(2+) [cytoplasm] + K(+) [extracellular region] <=> H(+) (translocated) [cytoplasm] + Zn(2+) [extracellular region] + K(+) [cytoplasm]. Genes: peg.26
- zinc transport via ABC system (rxn05150): ATP [cytoplasm] + Zn(2+) [extracellular region] + H2O [cytoplasm] => ADP [cytoplasm] + Zn(2+) [cytoplasm] + H(+) [cytoplasm] + phosphate [cytoplasm]. Genes: peg.117 and peg.118 and peg.120. EC 7.2.2.20
- Vitamin ABC transport (rxn05187): ATP [cytoplasm] + Vitamin B12 [extracellular region] + H2O [cytoplasm] => ADP [cytoplasm] + H(+) [cytoplasm] + Vitamin B12 [cytoplasm] + phosphate [cytoplasm]. Genes: peg.517
- oligopeptide-transporting ATPase (rxn05543): ATP [cytoplasm] + L-alanyl-L-histidine [extracellular region] + H2O [cytoplasm] => ADP [cytoplasm] + L-alanyl-L-histidine [cytoplasm] + H(+) [cytoplasm] + phosphate [cytoplasm]. Genes: peg.4096 or peg.5214 or (peg.869 and peg.870 and peg.871 and peg.872 and peg.873 and peg.875 and peg.876). EC 3.6.3.23
- transport of (r)-3-hydroxybutanoate [extraorganism-cytosol](passive) (rxn12405): (R)-3-hydroxybutanoate [extracellular region] <=> (R)-3-hydroxybutanoate [cytoplasm]. Genes: peg.3048
- Fructose transport via PEP:Pyr PTS (f6p generating) (rxn10175): beta-D-fructose 6-phosphate [cytoplasm] + pyruvate [cytoplasm] <=> D-fructose [extracellular region] + phosphoenolpyruvate [cytoplasm]. Genes: peg.784 and peg.939
- Lead (Pb+2) ABC transporter (rxn10344): Pb(2+) [cytoplasm] + ATP [cytoplasm] + H2O [cytoplasm] => ADP [cytoplasm] + Pb(2+) [extracellular region] + H(+) [cytoplasm] + phosphate [cytoplasm]. Genes: peg.41 or peg.579 or peg.5070 or peg.5533. EC 7.2.2
- D-galacturonate transport via proton symport, reversible (rxn05673): H(+) (translocated) [extracellular region] + beta-D-galacturonate [extracellular region] <=> H(+) (translocated) [cytoplasm] + beta-D-galacturonate [cytoplasm]. Genes: peg.1697 or peg.2578
- phosphate ABC transporter permease protein (rxn11268): H(+) (translocated) [cytoplasm] + diphosphate [cytoplasm] => H(+) (translocated) [extracellular region] + diphosphate [extracellular region]. Genes: peg.2632 or peg.5258
- Gly-Cys ABC transporters (rxn12848): ATP [cytoplasm] + Gly-Cys [extracellular region] + H2O [cytoplasm] => ADP [cytoplasm] + H(+) [cytoplasm] + Gly-Cys [cytoplasm] + phosphate [cytoplasm]. Genes: peg.4096 or peg.5214 or (peg.869 and peg.870 and peg.871 and peg.872 and peg.873 and peg.875 and peg.876)
- Gly-Try ABC transporters (rxn12851): ATP [cytoplasm] + Gly-Tyr [extracellular region] + H2O [cytoplasm] => ADP [cytoplasm] + H(+) [cytoplasm] + Gly-Tyr [cytoplasm] + phosphate [cytoplasm]. Genes: peg.4096 or peg.5214 or (peg.869 and peg.870 and peg.871 and peg.872 and peg.873 and peg.875 and peg.876)
- Thiamine transporter (rxn09657): H(+) (translocated) [extracellular region] + thiamine [extracellular region] => H(+) (translocated) [cytoplasm] + thiamine [cytoplasm]. Genes: (peg.3607 and peg.700) or (peg.3621 and peg.700)
- Gly-Phe ABC transporters (rxn12850): ATP [cytoplasm] + Gly-Phe [extracellular region] + H2O [cytoplasm] => ADP [cytoplasm] + H(+) [cytoplasm] + Gly-Phe [cytoplasm] + phosphate [cytoplasm]. Genes: peg.4096 or peg.5214 or (peg.869 and peg.870 and peg.871 and peg.872 and peg.873 and peg.875 and peg.876)
- D-mannose transport via PEP:Pyr PTS (rxn05610): D-mannose [extracellular region] + phosphoenolpyruvate [cytoplasm] <=> alpha-D-mannose 6-phosphate [cytoplasm] + pyruvate [cytoplasm]. Genes: peg.784 and peg.939
- mannitol transport via PEP:Pyr PTS (rxn05617): D-mannitol 1-phosphate [cytoplasm] + pyruvate [cytoplasm] <=> D-mannitol [extracellular region] + phosphoenolpyruvate [cytoplasm]. Genes: peg.784 and peg.939
- MOPS transport via ABC system (rxn05620): ATP [cytoplasm] + 3-(N-morpholino)propanesulfonate [extracellular region] + H2O [cytoplasm] => ADP [cytoplasm] + H(+) [cytoplasm] + 3-(N-morpholino)propanesulfonate [cytoplasm] + phosphate [cytoplasm]. Genes: peg.207 or (peg.235 and peg.237 and peg.238)
- (rxn10120): 2 H(+) (translocated) [extracellular region] + nitrite [cytoplasm] + ubiquinone-8 [cytoplasm] + H2O [cytoplasm] <=> 2 H(+) (translocated) [cytoplasm] + ubiquinol-8 [cytoplasm] + nitrate [cytoplasm]. Genes: peg.1690
- TRANS-RXNBWI-115637.ce.maizeexp.PHE_PHE (rxn05306): H(+) (translocated) [extracellular region] + L-phenylalanine [extracellular region] <=> H(+) (translocated) [cytoplasm] + L-phenylalanine [cytoplasm]. Genes: peg.918 or peg.4436
- TRANS-RXNBWI-115637.ce.maizeexp.PRO_PRO (rxn05638): H(+) (translocated) [extracellular region] + L-proline [extracellular region] <=> H(+) (translocated) [cytoplasm] + L-proline [cytoplasm]. Genes: peg.2888
- TRANS-RXNBWI-115362.ce.maizeexp.PRO_PRO (rxn10945): L-proline [extracellular region] <=> L-proline [cytoplasm]. Genes: peg.2888
- monosaccharide-transporting ATPase (rxn05160): D-ribose [extracellular region] + ATP [cytoplasm] + H2O [cytoplasm] => ADP [cytoplasm] + D-ribose [cytoplasm] + H(+) [cytoplasm] + phosphate [cytoplasm]. Genes: peg.2432 and peg.2433 and peg.2434 and peg.2437. EC 3.6.3.17
- TRANS-RXN4LZ-7041.ce (rxn05667): urea [extracellular region] <=> urea [cytoplasm]. Genes: peg.4248
- cytochrome-c oxidase (H+/e- = 2) (rxn10043): 8 H(+) (translocated) [extracellular region] + 4 Cytochrome c3 [cytoplasm] + 2 H2O [cytoplasm] <=> 8 H(+) (translocated) [cytoplasm] + 4 Cytochrome c2 [cytoplasm] + O2 [cytoplasm]. Genes: peg.103 and peg.104 and peg.106. EC 1.9.3.1
- oligopeptide-transporting ATPase (rxn05537): ATP [cytoplasm] + glycyl-L-aspartate [extracellular region] + H2O [cytoplasm] => ADP [cytoplasm] + glycyl-L-aspartate [cytoplasm] + H(+) [cytoplasm] + phosphate [cytoplasm]. Genes: peg.4096 or peg.5214 or (peg.869 and peg.870 and peg.871 and peg.872 and peg.873 and peg.875 and peg.876). EC 3.6.3.23
